CDP-diacylglycerol biosynthesis in Nitrosospira multiformis ATCC 25196

Class: Phospholipid metabolism. Proteins placed by automatic annotation (unreviewed entries).

Sub-pathway: CDP-diacylglycerol from sn-glycerol 3-phosphate
Step 3 of 3: phosphatidate cytidylyltransferase (EC 2.7.7.41). Genes: Nmul_A0662 (Q2YBA2)
  a 1,2-diacyl-sn-glycero-3-phosphate + CTP + H(+) = a CDP-1,2-diacyl-sn-glycerol + diphosphate [RHEA:16229]
